MapMan bin: Solute transport > carrier-mediated transport > CDF superfamily > CaCA family > cation antiporter (CAX)
Species: Capsicum annuum
Database: MapMan bin assignment (PLAZA 5.0)
Identifier: 24.2.9.1.1
Parent bin: Solute transport > carrier-mediated transport > CDF superfamily > CaCA family

Genes assigned to this bin (5):
- CAN.G5.18
- CAN.G541.6
- CAN.G585.12
- CAN.G780.6
- CAN.G790.44
